Coenzyme metabolism > tetrapyrrole biosynthesis > 5-aminolevulinic acid formation > glutamyl-tRNA reductase activity
Solanum lycopersicum, MapMan bin assignment (MapMan store resource 539)

Identifier: 7.12.1.2
Parent bin: Coenzyme metabolism > tetrapyrrole biosynthesis > 5-aminolevulinic acid formation
Child terms with annotated genes: Coenzyme metabolism > tetrapyrrole biosynthesis > 5-aminolevulinic acid formation > glutamyl-tRNA reductase activity > glutamyl-tRNA reductase (GluTR) (2); Coenzyme metabolism > tetrapyrrole biosynthesis > 5-aminolevulinic acid formation > glutamyl-tRNA reductase activity > regulatory factor (FLU) (2); Coenzyme metabolism > tetrapyrrole biosynthesis > 5-aminolevulinic acid formation > glutamyl-tRNA reductase activity > regulatory factor (GluTRBP) (1)

Coenzyme metabolism > tetrapyrrole biosynthesis > 5-aminolevulinic acid formation > glutamyl-tRNA reductase activity > glutamyl-tRNA reductase (GluTR) (2):
- Solyc04g076870
- LOC101252440 (glutamyl-tRNA reductase 1, chloroplastic-like)

Coenzyme metabolism > tetrapyrrole biosynthesis > 5-aminolevulinic acid formation > glutamyl-tRNA reductase activity > regulatory factor (FLU) (2):
- LOC101244708 (protein FLUORESCENT IN BLUE LIGHT, chloroplastic-like)
- LOC101263216 (protein FLUORESCENT IN BLUE LIGHT, chloroplastic)

Coenzyme metabolism > tetrapyrrole biosynthesis > 5-aminolevulinic acid formation > glutamyl-tRNA reductase activity > regulatory factor (GluTRBP) (1):
LOC101265521
